CDP-diacylglycerol biosynthesis in Strongyloides papillosus

Class: Phospholipid metabolism. Proteins placed by automatic annotation (unreviewed entries).

Sub-pathway: CDP-diacylglycerol from sn-glycerol 3-phosphate
Step 3 of 3: phosphatidate cytidylyltransferase (EC 2.7.7.41). Genes: A0A0N5B2K9, A0A0N5B2L3, A0A0N5BJG3, A0A0N5C0Z2
  a 1,2-diacyl-sn-glycero-3-phosphate + CTP + H(+) = a CDP-1,2-diacyl-sn-glycerol + diphosphate [RHEA:16229]

Not placed at a step:
Other members. Genes: A0A0N5CB25
